Microvirga ossetica V5/3M
=========================

Carbohydrate-active enzymes of this genome, by CAZy family (locus or protein name [GenBank protein]).
Taxonomy ID: 1882682
Lineage: cellular organisms; Bacteria; Pseudomonadati; Pseudomonadota; Alphaproteobacteria; Hyphomicrobiales; Methylobacteriaceae; Microvirga
Glycoside Hydrolases (GH) in 59 proteins; GlycosylTransferases (GT) in 72 proteins; Polysaccharide Lyases (PL) in 4 proteins; Carbohydrate Esterases (CE) in 6 proteins; Carbohydrate-Binding Modules (CBM) in 8 proteins

GH1
  BB934_24955 [ANY81073.1]
  BB934_02000 (fragment) [ANY77141.1]
  BB934_31490 [ANY82769.1]
  BB934_00055 [ANY76808.1]
  BB934_24960 [ANY81074.1]
  BB934_01920 [ANY77128.1]
  BB934_29095 [ANY82369.1]
  BB934_37145 [ANY83945.1]
GH2
  BB934_14435 [ANY79264.1]
  BB934_10180 [ANY78546.1]
  BB934_24950 [ANY81072.1]
GH3
  BB934_23435 [ANY80817.1]
  BB934_14375 [ANY79253.1]
GH4
  BB934_41845 [ANY84699.1]
  BB934_43310 [ANY85358.1]
GH8
  BB934_10480 [ANY81720.1]
GH13
  BB934_26380 [ANY81312.1]
  BB934_43020 [ANY84995.1]
GH15
  BB934_15015 [ANY79366.1]
GH23
  BB934_22610 [ANY81990.1]
  BB934_19015 [ANY80060.1]
  BB934_08045 [ANY78189.1]
  BB934_04935 [ANY77658.1]
  BB934_37460 [ANY83964.1]
  BB934_17850 [ANY79853.1]
  BB934_15205 [ANY79399.1]
GH25
  BB934_21205 [ANY80444.1]
GH31
  BB934_36350 [ANY83714.1]
  BB934_36320 [ANY83709.1]
  BB934_10075 [ANY78529.1]
GH36
  BB934_43350 [ANY85044.1]
GH37
  BB934_30420 (TreA) [ANY82590.1]
GH42
  BB934_43345 [ANY85360.1]
GH51
  BB934_03615 (fragment) [ANY77419.1]
  BB934_37015 (fragment) [ANY83827.1]
GH63
  BB934_12020 [ANY78852.1]
GH77+GH13
  BB934_19885 [ANY80206.1]
GH102
  BB934_12745 [ANY78969.1]
GH103
  BB934_13210 [ANY79053.1]
  BB934_24800 [ANY82046.1]
  BB934_23295 [ANY80793.1]
  BB934_09095 [ANY81677.1]
GH108
  BB934_04440 [ANY77572.1]
GH113
  BB934_18945 [ANY80049.1]
GH154
  BB934_00490 [ANY76881.1]
GH166
  BB934_10285 [ANY81716.1]
GH176
  BB934_38480 [ANY84137.1]
  BB934_29245 [ANY82393.1]
GH186
  BB934_09185 [ANY81684.1]
  BB934_00845 [ANY76940.1]
  BB934_09255 [ANY78396.1]
GH191
  BB934_27135 [ANY81446.1]
GHnc
  BB934_03030 [ANY77323.1]
  BB934_15415 [ANY79437.1]
GT1
  BB934_04950 [ANY81590.1]
  BB934_27965 (fragment) [ANY82188.1]
  BB934_04965 [ANY77663.1]
  BB934_27960 (fragment) [ANY83201.1]
GT2
  BB934_04765 [ANY77630.1]
  BB934_15910 [ANY79524.1]
  BB934_08590 [ANY78285.1]
  BB934_25425 [ANY81150.1]
  BB934_22115 [ANY80590.1]
  BB934_05325 [ANY77726.1]
  BB934_00850 [ANY76941.1]
  BB934_15945 [ANY79531.1]
  BB934_10470 [ANY78593.1]
  BB934_38305 [ANY84109.1]
  BB934_27970 [ANY82189.1]
  BB934_23385 [ANY80807.1]
  BB934_05250 (fragment) [ANY77712.1]
  BB934_07765 [ANY78144.1]
  BB934_27985 [ANY82190.1]
  BB934_11730 [ANY81751.1]
  BB934_05305 [ANY77722.1]
GT2+GT2
  BB934_05155 [ANY77695.1]
GT2+GT4
  BB934_05165 [ANY77697.1]
GT4
  BB934_14960 [ANY81832.1]
  BB934_00750 [ANY76922.1]
  BB934_00665 [ANY76909.1]
  BB934_02820 (fragment) [ANY77284.1]
  BB934_15950 [ANY79532.1]
  BB934_08945 [ANY78349.1]
  BB934_15905 [ANY79523.1]
  BB934_00655 [ANY76907.1]
  BB934_04960 [ANY77662.1]
  BB934_08555 [ANY78280.1]
  BB934_29240 (fragment) [ANY82392.1]
  BB934_04955 [ANY77661.1]
  BB934_17320 [ANY81887.1]
  BB934_08560 [ANY78281.1]
  BB934_05205 (fragment) [ANY77704.1]
  BB934_15940 [ANY79530.1]
  BB934_08535 [ANY78276.1]
  BB934_00660 [ANY76908.1]
  BB934_38475 (fragment) [ANY84136.1]
  BB934_20215 [ANY80266.1]
  BB934_05160 [ANY77696.1]
  BB934_08625 [ANY78291.1]
  BB934_10310 [ANY78564.1]
  BB934_14425 [ANY79262.1]
  BB934_20885 (fragment) [ANY80383.1]
GT5
  BB934_19895 [ANY80208.1]
  BB934_19870 [ANY80203.1]
GT14
  BB934_15875 [ANY79519.1]
GT19
  BB934_27215 [ANY82099.1]
GT20
  BB934_08635 [ANY78293.1]
  BB934_15005 [ANY81833.1]
  BB934_42945 (fragment) [ANY84981.1]
  BB934_30640 [ANY82628.1]
GT28
  BB934_19070 [ANY80069.1]
GT30
  BB934_06605 [ANY77945.1]
GT35
  BB934_43025 [ANY85350.1]
GT51
  BB934_38705 [ANY84179.1]
  BB934_04630 [ANY77607.1]
  BB934_25635 [ANY82068.1]
  BB934_01650 [ANY77080.1]
  BB934_34955 [ANY83902.1]
  BB934_11785 [ANY81753.1]
  BB934_21575 [ANY80498.1]
  BB934_14900 [ANY81830.1]
  BB934_33490 [ANY83111.1]
GT119
  BB934_19065 [ANY80068.1]
GT121
  BB934_00670 [ANY76910.1]
GTnc
  BB934_05875 (fragment) [ANY77821.1]
PLnc
  BB934_13815 [ANY79157.1]
  BB934_29895 [ANY82500.1]
  BB934_00680 [ANY76912.1]
  BB934_01105 [ANY76985.1]
CE4
  BB934_20170 [ANY80258.1]
CE9
  BB934_42745 [ANY84948.1]
  BB934_34340 [ANY83375.1]
  BB934_10020 (fragment) [ANY78518.1]
  BB934_15090 [ANY79379.1]
CE11
  BB934_19105 [ANY80075.1]
CBM48
  BB934_03330 (fragment) [ANY77374.1]
CBM48+GH13
  BB934_19880 [ANY80205.1]
  BB934_19875 [ANY80204.1]
  BB934_19890 [ANY80207.1]
CBM50
  BB934_20175 [ANY80259.1]
  BB934_03410 [ANY77386.1]
  BB934_04065 [ANY77500.1]
CBM67+GH78
  BB934_43380 [ANY85050.1]